Organism: Erigeron canadensis
Source: MapMan bin assignment (PLAZA 5.0)

Genes assigned to this bin (1):
- ECA236G2346

MapMan bin: Protein modification > lipidation > N-terminal myristoylation > N-myristoyltransferase
Identifier: 18.3.1.1
Parent bin: Protein modification > lipidation > N-terminal myristoylation
